Drought escape (DE) via ABA-dependent pathway

Organism: Musa acuminata
Source: Plant Reactome R-MAC-9928995

Inferred computationally, by protein orthology, from the curated rice pathway; names of forms and residue numbers follow that pathway's proteins.

Parent pathway: Mild drought

Steps (the source gives no order; links and order are inferred where one step's product is used by another):

1. Expression of bZIP23 (ABA-dependent)
Outputs: Homologues of bZIP23
Takes place in: nucleoplasm
Where:
  Homologues of bZIP23 = any of Ma03_g06930, Ma05_g05440, Ma05_g26820, Ma09_g27730, Ma06_g32210, Ma06_g05830
Followed by: step 5, step 2

2. Expression of TOC1 (ABA-dependent)
Outputs: Homologues of TOC1
Takes place in: nucleoplasm
Activated by: Homologues of bZIP23
Where:
  Homologues of TOC1 = any of Ma02_g06530, Ma09_g19760, Ma10_g07450
Followed by: step 3

3. Expression of florigens (ABA-dependent)
Outputs: Homologues of Hd3a
Takes place in: nucleoplasm
Activated by: Homologues of TOC1
Where:
  Homologues of Hd3a = any of Ma10_g21700, Ma04_g08580

4. Expression of PhyB (ABA-dependent)
Outputs: Ma03_g08280
Takes place in: nucleoplasm
Inhibitors (-): ABA
Where:
  ABA = (+)-abscisate
Followed by: step 5

5. Expression of Ghd7 (ABA-dependent)
Outputs: Ma05_g15310
Takes place in: nucleoplasm
Activated by: Ma03_g08280
Inhibitors (-): Homologues of bZIP23

Genes (13): Ma02_g06530, Ma03_g06930, Ma03_g08280, Ma04_g08580, Ma05_g05440, Ma05_g15310, Ma05_g26820, Ma06_g05830, Ma06_g32210, Ma09_g19760, Ma09_g27730, Ma10_g07450, Ma10_g21700